Protein modification > phosphorylation > protein serine/threonine phosphatase superfamily > PPM/PP2C Mn/Mg-dependent phosphatase families > clade G phosphatase (DBP)
Sequoiadendron giganteum, MapMan bin assignment (PLAZA 5.0)

Identifier: 18.4.25.2.7
Parent bin: Protein modification > phosphorylation > protein serine/threonine phosphatase superfamily > PPM/PP2C Mn/Mg-dependent phosphatase families

Genes assigned to this bin (4):
SEGI_38987, SEGI_16641, SEGI_19270, SEGI_13617
